Regulon: Sopen01g030050 targets
Species: Solanum pennellii
Database: PlantRegMap
Method: promoter scan with the factor's binding motif, no further support

Genes with the motif in their promoter (208):
Sopen10g015020, Sopen02g033320, Sopen00g012030, Sopen05g019530, Sopen06g030140, Sopen10g002750, Sopen07g033860, Sopen11g014120, Sopen07g005450, Sopen00g005450, Sopen06g006010, Sopen09g024900, Sopen04g016370, Sopen09g017480, Sopen05g014270, Sopen11g011390, Sopen09g009780, Sopen08g011260, Sopen07g032100, Sopen03g036640, Sopen02g028400, Sopen03g030430, Sopen03g002820, Sopen06g016830, Sopen09g022190,
Sopen09g024240, Sopen00g013420, Sopen01g010120, Sopen00g002710, Sopen01g008900, Sopen04g021200, Sopen06g011110, Sopen04g003850, Sopen11g023710, Sopen07g009700, Sopen11g018480, Sopen11g023820, Sopen08g021050, Sopen09g035040, Sopen03g014040, Sopen11g021750, Sopen09g013070, Sopen05g005560, Sopen10g021970, Sopen05g022380, Sopen01g046720, Sopen10g011180, Sopen00g006330, Sopen05g019520, Sopen03g020520,
Sopen09g024630, Sopen10g012620, Sopen06g030230, Sopen02g036200, Sopen04g016440, Sopen06g010190, Sopen03g017560, Sopen01g002750, Sopen02g034890, Sopen07g028110, Sopen08g020020, Sopen01g023990, Sopen10g026030, Sopen06g001270, Sopen04g030260, Sopen01g030590, Sopen04g004670, Sopen10g035550, Sopen03g001250, Sopen04g011000, Sopen11g019120, Sopen10g012350, Sopen07g010450, Sopen03g015620, Sopen10g035000,
Sopen00g013540, Sopen08g004380, Sopen09g030770, Sopen02g023110, Sopen09g007730, Sopen01g009330, Sopen12g029440, Sopen06g016680, Sopen06g026770, Sopen10g009820, Sopen08g026720, Sopen10g004790, Sopen03g040650, Sopen05g004320, Sopen02g021050, Sopen08g013900, Sopen01g024420, Sopen11g021710, Sopen05g015610, Sopen07g025510, Sopen00g001040, Sopen01g022500, Sopen01g010070, Sopen06g024690, Sopen06g018030,
Sopen01g013810, Sopen04g001140, Sopen10g011650, Sopen01g024230, Sopen02g034390, Sopen05g012290, Sopen11g006350, Sopen04g008060, Sopen09g026610, Sopen10g016560, Sopen11g017260, Sopen04g032980, Sopen11g007610, Sopen03g030240, Sopen00g001820, Sopen11g013030, Sopen02g004900, Sopen04g026700, Sopen01g025270, Sopen11g027420, Sopen06g006100, Sopen01g002170, Sopen09g033260, Sopen00g002310, Sopen04g006000,
Sopen04g012170, Sopen09g032850, Sopen12g016040, Sopen05g001570, Sopen00g001150, Sopen03g025970, Sopen04g014060, Sopen01g022620, Sopen12g025330, Sopen03g016420, Sopen08g028410, Sopen06g034510, Sopen06g016690, Sopen10g029830, Sopen04g021500, Sopen01g043030, Sopen08g028840, Sopen02g030020, Sopen03g038350, Sopen08g024740, Sopen09g012830, Sopen02g017260, Sopen02g019530, Sopen02g022500, Sopen02g009100,
Sopen02g028490, Sopen02g013490, Sopen12g002640, Sopen09g004530, Sopen06g014670, Sopen08g005020, Sopen04g019560, Sopen03g015670, Sopen01g003380, Sopen11g012980, Sopen03g025140, Sopen02g016720, Sopen03g007210, Sopen01g035930, Sopen12g023040, Sopen05g008130, Sopen02g024780, Sopen11g022080, Sopen07g011690, Sopen07g033730, Sopen04g005030, Sopen02g025030, Sopen05g003870, Sopen01g009060, Sopen00g014410,
Sopen04g019180, Sopen06g022310, Sopen09g014540, Sopen02g020730, Sopen01g034160, Sopen04g015510, Sopen10g003550, Sopen10g016570, Sopen12g026000, Sopen01g034350, Sopen08g027820, Sopen08g026450, Sopen08g023180, Sopen04g017710, Sopen03g037530, Sopen06g033180, Sopen04g031400, Sopen02g014770, Sopen00g005030, Sopen02g008420, Sopen02g029360, Sopen01g051630, Sopen09g015280, Sopen06g027820, Sopen12g002210,
Sopen04g002980, Sopen01g023720, Sopen10g005720, Sopen08g003250, Sopen00g002720, Sopen07g020210, Sopen07g022870, Sopen06g026650
